Organism: Arsenicibacter rosenii. Proteins placed by automatic annotation (unreviewed entries).

Sub-pathway: protoheme from protoporphyrin-IX
Step 1 of 1: protoporphyrin ferrochelatase (EC 4.98.1.1); coproporphyrin ferrochelatase (EC 4.99.1.9). Genes: hemH (BLX24_15530, A0A1S2VI18)
  heme b + 2 H(+) = protoporphyrin IX + Fe(2+) [RHEA:22584]
  Fe-coproporphyrin III + 2 H(+) = coproporphyrin III + Fe(2+) [RHEA:49572]

Pathway: protoheme biosynthesis (porphyrin-containing compound metabolism) in Arsenicibacter rosenii.
